FAD biosynthesis in Winkia neuii BV029A5

Class: Cofactor biosynthesis. Proteins placed by automatic annotation (unreviewed entries).

Sub-pathway: FAD from FMN
Step 1 of 1: FAD synthase (EC 2.7.7.2); riboflavin kinase (EC 2.7.1.26). Genes: HMPREF9240_00126 (K0YVC9)
  FMN + ATP + H(+) = FAD + diphosphate [RHEA:17237]
  riboflavin + ATP = FMN + ADP + H(+) [RHEA:14357]
